One subsystem of 2650158.4 (emmamglass/ProbioticsAndWomensHealth), a genome-scale metabolic model of Bacteroides luhongzhouii: 3 reactions and 5 genes.
The model file names no subsystems; reactions are grouped by the subsystem or pathway that their identifiers have in BiGG, VMH, KEGG or MetaCyc, so a group may be only a fragment of its pathway.
The model names genes by KEGG entries, such as boa:Bovatus_02705. These are probably homologs, not this organism's own genes.

reaction | equation | compartment | EC | gene rule | PMID
L-Aspartate 1-Carboxy-Lyase (Beta-Alanine-Forming) | L-Aspartate + H+ → beta-Alanine + CO2 | cytosol | 4.1.1.11, 4.1.1.15 | boa:Bovatus_02705 or boa:Bovatus_04542 | -
Pantoate:Beta-Alanine Ligase (Amp-Forming) | Pantoate + ATP + beta-Alanine → PAN + PPi + AMP + 2 H+ | cytosol | 6.3.2.1 | boa:Bovatus_04541 | -
Propanoyl-Coa:(Acceptor) 2,3-Oxidoreductase | Acrylyl-CoA + FADH2 → FAD + Propionyl-CoA | cytosol | 1.3.99.3 | laj:A0128_11770 or dml:Dmul_11600 | -

Subsystem: beta-Alanine metabolism